Organism: Homo sapiens
Evidence: text mining, prediction, high-throughput screens or automatic expansion of pathway diagrams; not curated as such by hand

Text-mined or predicted regulation:
Transcription factors without a cited paper, each regulates transcription of [this gene product]: E2F1 [PAZAR, DoRothEA confidence D]

Target: KRT40
Identifier: Q6A162
Protein name: Keratin, type I cytoskeletal 40